Glutathione metabolism in Fusarium gaditjirri

Class: Sulfur metabolism. Proteins placed by automatic annotation (unreviewed entries).

Member: glutathione gamma-glutamate hydrolase (EC 3.4.19.13); gamma-glutamyltransferase (EC 2.3.2.2). Genes: FGADI_9277 (A0A8H4WSU0)
  an S-substituted glutathione + H2O = an S-substituted L-cysteinylglycine + L-glutamate [RHEA:59468]
  glutathione + H2O = L-cysteinylglycine + L-glutamate [RHEA:28807]
  an N-terminal (5-L-glutamyl)-[peptide] + an alpha-amino acid = 5-L-glutamyl amino acid + an N-terminal L-alpha-aminoacyl-[peptide] [RHEA:23904]
